Organism: Oropetium thomaeum
Source: MapMan bin assignment (PLAZA 5.0)

Genes assigned to this bin (1):
- Ot_Chr3_g07337

MapMan bin: Protein biosynthesis > aminoacyl-tRNA synthetase activities > glutamine-tRNA ligase
Identifier: 17.2.6
Parent bin: Protein biosynthesis > aminoacyl-tRNA synthetase activities
